Pathway: Flagellar assembly - Methylobacterium tardum
KEGG pathway mtad02040
Organism: Methylobacterium tardum (Prokaryotes > Bacteria > Alphaproteobacteria > Methylobacterium)
Genes are placed on KEGG's reference pathway by orthology. The organism may not use every step.
Class: Cellular Processes > Cell motility

[Genes]
- M6G65_09795: flagellar hook-basal body complex protein FliE [K02408]
- fliE (M6G65_12150): flagellar hook-basal body complex protein FliE [K02408]
- fliF (M6G65_09750): flagellar M-ring protein FliF [K02409]
- fliF (M6G65_29885): flagellar M-ring protein FliF [K02409]
- fliG (M6G65_29880): flagellar motor switch protein FliG [K02410]
- M6G65_29875: FliH/SctL family protein [K02411]
- fliI (M6G65_19335): flagellar protein export ATPase FliI [K02412; EC 7.4.2.8]
- fliJ (M6G65_19330): flagellar export protein FliJ [K02413]
- M6G65_29905: flagellar hook-length control protein FliK [K02414]
- fliL (M6G65_03410): flagellar basal body-associated protein FliL [K02415]
- M6G65_09765: flagellar basal body-associated FliL family protein [K02415]
- fliM (M6G65_03405): flagellar motor switch protein FliM [K02416]
- fliN (M6G65_22915): flagellar motor switch protein FliN [K02417]
- fliN (M6G65_29870): flagellar motor switch protein FliN [K02417]
- M6G65_12165: hypothetical protein [K02418]
- fliP (M6G65_09760): flagellar type III secretion system pore protein FliP [K02419]
- fliP (M6G65_29840): flagellar type III secretion system pore protein FliP [K02419]
- fliQ (M6G65_12145): flagellar biosynthesis protein FliQ [K02420]
- fliR (M6G65_12140): flagellar type III secretion system protein FliR [K02421]
- flhB (M6G65_12135): flagellar biosynthesis protein FlhB [K02401]
- flgA (M6G65_03425): flagellar basal body P-ring formation chaperone FlgA [K02386]
- flgA (M6G65_09785): flagellar basal body P-ring formation chaperone FlgA [K02386]
- flgB (M6G65_09805): flagellar basal body rod protein FlgB [K02387]
- flgB (M6G65_12160): flagellar basal body rod protein FlgB [K02387]
- M6G65_03730: flagellar biosynthesis protein FlgC [K02388]
- flgC (M6G65_09800): flagellar basal body rod protein FlgC [K02388]
- flgC (M6G65_12155): flagellar basal body rod protein FlgC [K02388]
- M6G65_17065: flagellar basal body rod protein FlgC [K02388]
- M6G65_29895: flagellar hook assembly protein FlgD [K02389]
- M6G65_19480: flagellar hook-basal body complex protein [K02390]
- M6G65_29180: flagellar hook basal-body protein [K02390]
- flgF (M6G65_03415): flagellar basal-body rod protein FlgF [K02391]
- flgG (M6G65_03420): flagellar basal-body rod protein FlgG [K02392]
- flgG (M6G65_09790): flagellar basal-body rod protein FlgG [K02392]
- M6G65_03430: flagellar basal body L-ring protein FlgH [K02393]
- flgH (M6G65_09770): flagellar basal body L-ring protein FlgH [K02393]
- flgI (M6G65_09780): flagellar basal body P-ring protein FlgI [K02394]
- M6G65_19445: flagellar basal body P-ring protein FlgI [K02394]
- M6G65_19450: rod-binding protein [K02395]
- flgK (M6G65_19475): flagellar hook-associated protein FlgK [K02396]
- M6G65_03080: flagellar protein [K02406]
- M6G65_09755: flagellin [K02406]
- M6G65_18325: flagellar protein [K02406]
- motA (M6G65_06180): flagellar motor stator protein MotA [K02556]
- M6G65_06175: OmpA family protein [K02557]
- M6G65_09735: chemotaxis protein [K10564]
- M6G65_09730: flagellar hook-length control protein FliK [K10565]
- M6G65_22585: amino acid ABC transporter substrate-binding protein [K02424]
- rpoD (M6G65_13460): RNA polymerase sigma factor RpoD [K03086]
- rpoN (M6G65_01900): RNA polymerase factor sigma-54 [K03092]
- M6G65_29865: sigma-54 dependent transcriptional regulator [K10943]
